Malonyl-CoA biosynthesis in Streptomyces afghaniensis 772

Class: Lipid metabolism. Proteins placed by automatic annotation (unreviewed entries).

Sub-pathway: malonyl-CoA from acetyl-CoA
Step 1 of 1: acetyl-CoA carboxytransferase (EC 2.1.3.15). Genes: STAFG_6393 (S4MSH9)
  N(6)-carboxybiotinyl-L-lysyl-[protein] + acetyl-CoA = N(6)-biotinyl-L-lysyl-[protein] + malonyl-CoA [RHEA:54728]
